Bacteroides thetaiotaomicron 5-290

Carbohydrate-active enzymes of this genome, by CAZy family (locus or protein name [GenBank protein]).
Taxonomy ID: 818
Lineage: cellular organisms; Bacteria; Pseudomonadati; FCB group; Bacteroidota/Chlorobiota group; Bacteroidota; Bacteroidia; Bacteroidales; Bacteroidaceae; Bacteroides
Glycoside Hydrolases (GH) in 276 proteins; GlycosylTransferases (GT) in 92 proteins; Polysaccharide Lyases (PL) in 24 proteins; Carbohydrate Esterases (CE) in 25 proteins; Carbohydrate-Binding Modules (CBM) in 42 proteins

GH2 (26): ABD388_22840 [XDO37225.1]; ABD388_10140 [XDO39192.1]; ABD388_16045 [XDO35945.1]; ABD388_22705 [XDO37198.1]; ABD388_03645 [XDO37989.1]; ABD388_10125 [XDO39189.1]; ABD388_14850 [XDO35725.1]; ABD388_16085 [XDO35953.1]; ABD388_22395 [XDO37139.1]; ABD388_16090 [XDO35954.1]; ABD388_08085 [XDO38806.1]; ABD388_19235 [XDO36543.1]; ABD388_10180 [XDO39199.1]; ABD388_10880 [XDO39334.1]; ABD388_05610 [XDO39400.1]; ABD388_03945 [XDO38048.1]; ABD388_22870 [XDO37230.1]; ABD388_22835 [XDO37224.1]; ABD388_05585 [XDO38348.1]; ABD388_17220 (GalB) [XDO36164.1]; ABD388_02855 [XDO37838.1]; ABD388_05250 [XDO38292.1]; ABD388_17235 [XDO36167.1]; ABD388_19350 (GalB) [XDO36563.1]; ABD388_03950 [XDO38049.1]; ABD388_06460 [XDO38505.1]
GH2+CBM32 (2): ABD388_08210 [XDO38831.1]; ABD388_07110 [XDO38624.1]
GH3 (10): ABD388_19075 [XDO39490.1]; ABD388_10105 [XDO39185.1]; ABD388_02600 (BglX) [XDO37792.1]; ABD388_10130 [XDO39190.1]; ABD388_09410 (BglX) [XDO39060.1]; ABD388_05165 (Xyl3A) [XDO38276.1]; ABD388_07075 [XDO38617.1]; ABD388_03835 [XDO38026.1]; ABD388_06925 (BglX) [XDO38588.1]; ABD388_04580 [XDO38165.1]
GH13 (6): ABD388_15085 [XDO35764.1]; ABD388_01895 [XDO37657.1]; ABD388_19205 (PulA) [XDO36537.1]; ABD388_10695 (PulA) [XDO39298.1]; ABD388_15095 [XDO35766.1]; ABD388_19200 [XDO36536.1]
GH13+CBM58+GH13 (1): ABD388_01925 (SusG) [XDO37663.1]
GH16 (3): ABD388_06715 [XDO38548.1]; ABD388_06930 [XDO38589.1]; ABD388_05755 [XDO38379.1]
GH16+GH43 (1): ABD388_01995 [XDO37677.1]
GH18 (12): ABD388_04965 [XDO38238.1]; ABD388_07910 [XDO38772.1]; ABD388_16350 [XDO36001.1]; ABD388_21585 [XDO36986.1]; ABD388_19100 [XDO36519.1]; ABD388_12805 [XDO35343.1]; ABD388_01655 [XDO37611.1]; ABD388_12800 [XDO35342.1]; ABD388_16300 [XDO35992.1]; ABD388_05750 [XDO38378.1]; ABD388_16330 [XDO35997.1]; ABD388_04940 [XDO38233.1]
GH20 (14): ABD388_16365 [XDO36004.1]; ABD388_21645 [XDO36996.1]; ABD388_17225 [XDO36165.1]; ABD388_04920 [XDO38229.1]; ABD388_13155 [XDO35410.1]; ABD388_07330 [XDO38663.1]; ABD388_17245 [XDO36168.1]; ABD388_10905 [XDO39338.1]; ABD388_17230 [XDO36166.1]; ABD388_10875 [XDO39333.1]; ABD388_21920 [XDO37049.1]; ABD388_19005 [XDO36501.1]; ABD388_02450 [XDO37764.1]; ABD388_19250 [XDO36546.1]
GH23 (2): ABD388_18605 [XDO39486.1]; ABD388_20635 [XDO36810.1]
GH23+CBM50 (1): ABD388_07970 [XDO38784.1]
GH24 (2): ABD388_19885 [XDO36666.1]; ABD388_09615 [XDO39094.1]
GH25 (1): ABD388_18065 [XDO36321.1]
GH27 (1): ABD388_04845 [XDO38216.1]
GH27+CBM35 (2): ABD388_06555 [XDO38519.1]; ABD388_22830 [XDO37223.1]
GH28 (9): ABD388_01040 [XDO37498.1]; ABD388_00925 [XDO37476.1]; ABD388_22860 [XDO37229.1]; ABD388_22890 [XDO39515.1]; ABD388_22880 [XDO37232.1]; ABD388_22850 [XDO37227.1]; ABD388_16220 [XDO35977.1]; ABD388_22675 [XDO37192.1]; ABD388_08455 [XDO38880.1]
GH28+CBM6 (1): ABD388_18895 [XDO36482.1]
GH29 (8): ABD388_02090 [XDO37696.1]; ABD388_10885 [XDO39433.1]; ABD388_09545 [XDO39080.1]; ABD388_01435 [XDO37568.1]; ABD388_07755 [XDO39415.1]; ABD388_05245 [XDO38291.1]; ABD388_19080 [XDO36515.1]; ABD388_00265 [XDO37352.1]
GH30 (3): ABD388_05000 [XDO38245.1]; ABD388_05080 [XDO38260.1]; ABD388_03845 [XDO38028.1]
GH31 (6): ABD388_04745 [XDO38196.1]; ABD388_17895 [XDO36288.1]; ABD388_03905 [XDO38040.1]; ABD388_00865 [XDO37464.1]; ABD388_04750 [XDO38197.1]; ABD388_02125 [XDO37702.1]
GH31+CBM32 (1): ABD388_04535 [XDO38156.1]
GH32 (4): ABD388_04765 [XDO38200.1]; ABD388_10225 [XDO39207.1]; ABD388_10195 [XDO39202.1]; ABD388_10220 [XDO39429.1]
GH35 (1): ABD388_22810 [XDO37219.1]
GH35+CBM32 (2): ABD388_18150 [XDO36338.1]; ABD388_02150 [XDO37706.1]
GH36 (3): ABD388_04630 [XDO38175.1]; ABD388_04620 [XDO38173.1]; ABD388_01440 [XDO37569.1]
GH38 (1): ABD388_08200 [XDO38829.1]
GH38+CBM32 (1): ABD388_01545 [XDO37590.1]
GH43 (21): ABD388_02145 [XDO37705.1]; ABD388_17805 [XDO36270.1]; ABD388_10100 [XDO39427.1]; ABD388_05290 [XDO38298.1]; ABD388_02045 [XDO37687.1]; ABD388_05575 [XDO38347.1]; ABD388_18270 [XDO36362.1]; ABD388_05550 [XDO38342.1]; ABD388_01990 [XDO37676.1]; ABD388_18275 [XDO36363.1]; ABD388_16235 [XDO35980.1]; ABD388_23035 [XDO37261.1]; ABD388_10120 [XDO39188.1]; ABD388_17770 [XDO36263.1]; ABD388_05615 [XDO38353.1]; ABD388_02845 [XDO37836.1]; ABD388_00875 [XDO37466.1]; ABD388_02940 [XDO37854.1]; ABD388_02835 [XDO39373.1]; ABD388_17760 [XDO36261.1]; ABD388_09405 [XDO39059.1]
GH43+CBM91 (4): ABD388_18815 [XDO36466.1]; ABD388_02100 [XDO37698.1]; ABD388_08315 [XDO38852.1]; ABD388_22685 [XDO37194.1]
GH43+CBMnc (1): ABD388_02110 [XDO37699.1]
GH43+GH42 (1): ABD388_22865 (fragment) [XDO39514.1]
GH51 (3): ABD388_17765 [XDO36262.1]; ABD388_17850 [XDO36279.1]; ABD388_02135 [XDO37704.1]
GH53 (1): ABD388_19345 [XDO39494.1]
GH57 (1): ABD388_22080 [XDO37081.1]
GH66 (1): ABD388_04740 [XDO38195.1]
GH73 (1): ABD388_19705 [XDO36634.1]
GH73+CBM50 (1): ABD388_11470 [XDO35094.1]
GH76 (7): ABD388_09350 [XDO39049.1]; ABD388_02810 [XDO37832.1]; ABD388_01505 [XDO37582.1]; ABD388_03930 [XDO38045.1]; ABD388_02795 [XDO37829.1]; ABD388_01460 [XDO37573.1]; ABD388_03900 [XDO38039.1]
GH78 (5): ABD388_16225 [XDO35978.1]; ABD388_08220 [XDO38833.1]; ABD388_16135 [XDO35963.1]; ABD388_06845 [XDO38574.1]; ABD388_06840 [XDO38573.1]
GH78+GH33 (1): ABD388_16195 [XDO35972.1]
GH84 (1): ABD388_21640 [XDO36995.1]
GH88 (3): ABD388_18810 [XDO36465.1]; ABD388_19405 [XDO36574.1]; ABD388_03605 [XDO37981.1]
GH89 (4): ABD388_02490 [XDO37772.1]; ABD388_05465 [XDO38331.1]; ABD388_21810 [XDO37028.1]; ABD388_17340 [XDO36184.1]
GH92 (22): ABD388_04635 [XDO38176.1]; ABD388_10175 [XDO39428.1]; ABD388_07290 [XDO38655.1]; ABD388_23000 [XDO37254.1]; ABD388_23030 [XDO37260.1]; ABD388_01495 [XDO37580.1]; ABD388_02765 [XDO37824.1]; ABD388_09380 [XDO39054.1]; ABD388_00300 [XDO37359.1]; ABD388_08205 [XDO38830.1]; ABD388_07930 [XDO38776.1]; ABD388_01550 [XDO37591.1]; ABD388_07945 [XDO38779.1]; ABD388_07785 [XDO38748.1]; ABD388_07925 [XDO38775.1]; ABD388_03935 [XDO38046.1]; ABD388_07790 [XDO38749.1]; ABD388_08305 [XDO38850.1]; ABD388_08300 [XDO38849.1]; ABD388_16270 [XDO35986.1]; ABD388_07800 [XDO38751.1]; ABD388_02780 [XDO37826.1]
GH95 (4): ABD388_16180 [XDO39469.1]; ABD388_10135 [XDO39191.1]; ABD388_19245 [XDO36545.1]; ABD388_04610 [XDO38171.1]
GH97 (10): ABD388_04570 [XDO38163.1]; ABD388_09415 [XDO39061.1]; ABD388_03940 [XDO38047.1]; ABD388_00920 [XDO37475.1]; ABD388_14480 [XDO35656.1]; ABD388_02095 [XDO37697.1]; ABD388_18875 [XDO36478.1]; ABD388_01900 [XDO37658.1]; ABD388_20240 [XDO36734.1]; ABD388_02115 [XDO37700.1]
GH99 (1): ABD388_07310 [XDO38659.1]
GH105 (9): ABD388_05580 [XDO39399.1]; ABD388_22730 [XDO37203.1]; ABD388_08380 [XDO38865.1]; ABD388_05475 [XDO39395.1]; ABD388_05515 [XDO38339.1]; ABD388_01980 [XDO37674.1]; ABD388_22740 [XDO37205.1]; ABD388_05600 [XDO38351.1]; ABD388_16185 [XDO35970.1]
GH105+PL33 (1): ABD388_05280 [XDO38296.1]
GH106 (2): ABD388_16060 [XDO35948.1]; ABD388_22895 [XDO37234.1]
GH109 (2): ABD388_22340 [XDO37128.1]; ABD388_22385 [XDO37137.1]
GH110 (1): ABD388_22345 [XDO37129.1]
GH115 (3): ABD388_05460 [XDO38330.1]; ABD388_02850 [XDO37837.1]; ABD388_05295 [XDO38299.1]
GH123 (2): ABD388_06075 [XDO38435.1]; ABD388_19010 [XDO36502.1]
GH125 (2): ABD388_01510 [XDO37583.1]; ABD388_02775 [XDO39371.1]
GH127 (2): ABD388_16145 [XDO35965.1]; ABD388_02050 [XDO37688.1]
GH130 (6): ABD388_16275 [XDO35987.1]; ABD388_01515 [XDO37584.1]; ABD388_11815 [XDO35160.1]; ABD388_08310 [XDO38851.1]; ABD388_05070 [XDO38258.1]; ABD388_05595 [XDO38350.1]
GH133 (1): ABD388_22090 [XDO37083.1]
GH137+GH2+CBM57+CBM97 (1): ABD388_16110 [XDO35958.1]
GH138 (1): ABD388_16115 [XDO35959.1]
GH139 (1): ABD388_16050 [XDO35946.1]
GH140 (1): ABD388_16190 [XDO35971.1]
GH141 (2): ABD388_17900 [XDO36289.1]; ABD388_16140 [XDO35964.1]
GH143+GH142 (1): ABD388_16230 [XDO35979.1]
GH144 (1): ABD388_02605 [XDO37793.1]
GH146 (2): ABD388_18850 [XDO36473.1]; ABD388_17845 [XDO36278.1]
GH147 (1): ABD388_19325 [XDO36559.1]
GH154 (2): ABD388_05100 [XDO38264.1]; ABD388_02035 [XDO37685.1]
GH163 (1): ABD388_16285 [XDO35989.1]
GH171 (1): ABD388_23155 [XDO37284.1]
GH182 (1): ABD388_05605 [XDO38352.1]
GHnc (3): ABD388_14010 [XDO35572.1]; ABD388_10160 [XDO39196.1]; ABD388_00930 [XDO37477.1]
GT1 (1): ABD388_18420 [XDO36391.1]
GT2 (26): ABD388_01945 [XDO37667.1]; ABD388_12475 [XDO35285.1]; ABD388_03405 [XDO37943.1]; ABD388_00045 [XDO37312.1]; ABD388_03370 [XDO37937.1]; ABD388_10785 [XDO39315.1]; ABD388_03425 [XDO37947.1]; ABD388_22175 [XDO37100.1]; ABD388_16770 [XDO36081.1]; ABD388_16725 [XDO36072.1]; ABD388_16795 [XDO36086.1]; ABD388_05300 [XDO38300.1]; ABD388_03420 [XDO37946.1]; ABD388_12470 (fragment) [XDO35284.1]; ABD388_20295 [XDO36744.1]; ABD388_10450 [XDO39251.1]; ABD388_02300 [XDO37735.1]; ABD388_17645 [XDO36239.1]; ABD388_18335 [XDO36374.1]; ABD388_17185 [XDO36157.1]; ABD388_03330 [XDO37929.1]; ABD388_16720 [XDO36071.1]; ABD388_03445 [XDO37951.1]; ABD388_10770 [XDO39312.1]; ABD388_16805 [XDO36088.1]; ABD388_10460 [XDO39253.1]
GT2+GTnc (1): ABD388_03450 [XDO37952.1]
GT3 (1): ABD388_12750 [XDO35332.1]
GT4 (33): ABD388_14910 [XDO35736.1]; ABD388_17190 [XDO36158.1]; ABD388_14925 [XDO35739.1]; ABD388_17170 (fragment) [XDO39476.1]; ABD388_03565 [XDO37974.1]; ABD388_00030 [XDO37309.1]; ABD388_14905 [XDO35735.1]; ABD388_05340 [XDO38308.1]; ABD388_12480 [XDO35286.1]; ABD388_03540 [XDO37969.1]; ABD388_14965 [XDO35746.1]; ABD388_18380 (fragment) [XDO36383.1]; ABD388_22190 [XDO37103.1]; ABD388_14920 [XDO35738.1]; ABD388_05350 [XDO38310.1]; ABD388_13705 [XDO35517.1]; ABD388_17180 (fragment) [XDO36156.1]; ABD388_22170 [XDO37099.1]; ABD388_03435 [XDO37949.1]; ABD388_22085 [XDO37082.1]; ABD388_03440 [XDO37950.1]; ABD388_17680 [XDO36246.1]; ABD388_17175 (fragment) [XDO36155.1]; ABD388_03430 [XDO37948.1]; ABD388_16790 [XDO36085.1]; ABD388_12485 [XDO35287.1]; ABD388_11820 [XDO35161.1]; ABD388_13695 [XDO35515.1]; ABD388_17155 [XDO36152.1]; ABD388_10780 [XDO39314.1]; ABD388_05305 [XDO38301.1]; ABD388_13700 [XDO35516.1]; ABD388_17145 [XDO36150.1]
GT5 (1): ABD388_22070 (fragment) [XDO37079.1]
GT11 (1): ABD388_17650 [XDO36240.1]
GT14 (1): ABD388_03380 [XDO37938.1]
GT19 (1): ABD388_07995 (LpxB) [XDO38789.1]
GT26 (1): ABD388_12490 [XDO35288.1]
GT28 (1): ABD388_03030 (MurG) [XDO37871.1]
GT30 (1): ABD388_06095 [XDO38439.1]
GT32 (2): ABD388_01535 [XDO37588.1]; ABD388_01540 [XDO37589.1]
GT35 (1): ABD388_12755 [XDO35333.1]
GT51 (4): ABD388_06975 [XDO38598.1]; ABD388_18730 (PbpC) [XDO36451.1]; ABD388_14780 [XDO35713.1]; ABD388_16870 (MtgA) [XDO36100.1]
GT101 (1): ABD388_16785 [XDO36084.1]
GT119 (2): ABD388_03025 [XDO37870.1]; ABD388_01340 (RodA) [XDO37549.1]
GT121 (3): ABD388_02750 [XDO37821.1]; ABD388_14375 [XDO35642.1]; ABD388_02710 [XDO37814.1]
GT122 (2): ABD388_10775 [XDO39313.1]; ABD388_10445 [XDO39250.1]
GTnc (7): ABD388_22210 [XDO37107.1]; ABD388_03465 [XDO37955.1]; ABD388_16765 [XDO36080.1]; ABD388_17655 [XDO36241.1]; ABD388_17670 (fragment) [XDO36244.1]; ABD388_13260 [XDO35430.1]; ABD388_11770 [XDO35151.1]
PL1 (5): ABD388_08415 [XDO38872.1]; ABD388_16245 [XDO35982.1]; ABD388_08420 [XDO38873.1]; ABD388_08435 [XDO38876.1]; ABD388_16035 [XDO35943.1]
PL8 (3): ABD388_03790 [XDO38017.1]; ABD388_03595 [XDO37980.1]; ABD388_05275 [XDO39393.1]
PL9 (2): ABD388_22695 [XDO37196.1]; ABD388_22760 [XDO37209.1]
PL10 (1): ABD388_00565 (PelA) [XDO37411.1]
PL11 (2): ABD388_22735 [XDO37204.1]; ABD388_22845 [XDO37226.1]
PL12 (2): ABD388_19385 (HepC) [XDO36570.1]; ABD388_19410 (HepC) [XDO36575.1]
PL13 (1): ABD388_19310 [XDO36557.1]
PL15 (1): ABD388_19435 [XDO36580.1]
PL26 (1): ABD388_22750 [XDO37207.1]
PL27 (1): ABD388_18280 [XDO39484.1]
PL29 (1): ABD388_03770 [XDO38013.1]
PL33 (1): ABD388_21560 [XDO36981.1]
PL40 (1): ABD388_18900 [XDO36483.1]
PL42 (1): ABD388_01985 [XDO37675.1]
CE2 (1): ABD388_17380 [XDO36191.1]
CE4 (1): ABD388_04180 [XDO38092.1]
CE7 (1): ABD388_06835 [XDO38572.1]
CE8 (1): ABD388_08385 [XDO38866.1]
CE9 (3): ABD388_02500 (NagA) [XDO37774.1]; ABD388_14445 (NagA) [XDO35650.1]; ABD388_14440 (NagA) [XDO35649.1]
CE11 (1): ABD388_22585 [XDO37174.1]
CE12 (1): ABD388_22875 [XDO37231.1]
CE12+CE12 (1): ABD388_22745 [XDO37206.1]
CE12+CE8 (1): ABD388_08390 [XDO38867.1]
CE19 (1): ABD388_16215 [XDO35976.1]
CE20 (10): ABD388_04525 [XDO38154.1]; ABD388_02455 [XDO37765.1]; ABD388_17240 [XDO39477.1]; ABD388_17390 [XDO36193.1]; ABD388_04660 [XDO38181.1]; ABD388_08295 [XDO38848.1]; ABD388_10115 [XDO39187.1]; ABD388_04625 [XDO38174.1]; ABD388_17300 [XDO36178.1]; ABD388_16055 [XDO35947.1]
CEnc (2): ABD388_22710 [XDO37199.1]; ABD388_02395 [XDO37754.1]
CBM6 (1): ABD388_04605 [XDO38170.1]
CBM13+GH2 (1): ABD388_00260 [XDO39519.1]
CBM20+CBM20+GH77 (1): ABD388_00020 [XDO37307.1]
CBM32 (7): ABD388_15560 [XDO35853.1]; ABD388_08035 [XDO38796.1]; ABD388_05135 [XDO38271.1]; ABD388_07775 [XDO38746.1]; ABD388_05140 [XDO38272.1]; ABD388_00890 [XDO37469.1]; ABD388_00275 [XDO37354.1]
CBM50 (2): ABD388_15810 [XDO35899.1]; ABD388_07610 [XDO38715.1]
CBM50+CBM50+CBM50 (1): ABD388_13540 [XDO35485.1]
CBM51+GH27 (1): ABD388_02480 [XDO37770.1]
CBM62 (1): ABD388_14340 [XDO35636.1]
CBM93+GH33 (1): ABD388_17250 [XDO36169.1]
CBMnc (7): ABD388_22375 [XDO37135.1]; ABD388_10145 [XDO39193.1]; ABD388_22130 [XDO37091.1]; ABD388_22380 [XDO37136.1]; ABD388_22225 [XDO37110.1]; ABD388_22235 [XDO37112.1]; ABD388_02720 [XDO37816.1]